Organism: Alligator sinensis. Proteins placed by automatic annotation (unreviewed entries).

Sub-pathway: 7,8-dihydroneopterin triphosphate from GTP
Step 1 of 1: GTP cyclohydrolase I (EC 3.5.4.16). Genes: GCH1 (A0A1U7RZU7), LOC102374022 (A0A3Q0GUY3)
  GTP + H2O = 7,8-dihydroneopterin 3'-triphosphate + formate + H(+) [RHEA:17473]

Pathway: 7,8-dihydroneopterin triphosphate biosynthesis (cofactor biosynthesis) in Alligator sinensis.
